Urea cycle in Camponotus floridanus

Class: Nitrogen metabolism. Proteins placed by automatic annotation (unreviewed entries).

Sub-pathway: (N(omega)-L-arginino)succinate from L-aspartate and L-citrulline
Step 1 of 1: argininosuccinate synthase (EC 6.3.4.5). Genes: EAG_11819 (E2AA51)
  L-citrulline + L-aspartate + ATP = 2-(N(omega)-L-arginino)succinate + AMP + diphosphate + H(+) [RHEA:10932]

Sub-pathway: L-ornithine and urea from L-arginine
Step 1 of 1: arginase (EC 3.5.3.1). Genes: EAG_05692 (E2AVP0)
  L-arginine + H2O = urea + L-ornithine [RHEA:20569]
